One subsystem of sjapgem S.japonica carotenoid curated, a genome-scale metabolic model of Saccharina japonica: 4 reactions and 17 genes.

reaction | equation | compartment | EC | gene rule | PMID
4-Coumarate:CoA ligase (AMP-forming) | 4-coumarate + CoA + ATP -> AMP + diphosphate + 4-coumaroyl-CoA | cytosol | - | (SJ03066) or (SJ16901) | -
enoyl-CoA hydratase | 4-coumaroyl-CoA + H2O -> 3S-(4-hydroxyphenyl)-3-hydroxy-propanoyl-CoA | cytosol | - | (SJ21390) or (SJ10275) or (SJ07211) or (SJ03913) or (SJ14591) or (SJ03584) | -
3-hydroxyacyl-CoA dehydrogenase | 3S-(4-hydroxyphenyl)-3-hydroxy-propanoyl-CoA + NAD+ -> 4-hydroxybenzoyl-acetyl-CoA + NADH + H+ | cytosol | - | (SJ21390) or (SJ01444) or (SJ17348) or (SJ16470) or (SJ16180) or (SJ07211) or (SJ06127) or (SJ03584) | -
3-oxoacyl CoA thiolase | 4-hydroxybenzoyl-acetyl-CoA + CoA -> 4-hydroxybenzoyl-CoA + acetyl-CoA | cytosol | - | (SJ14898) or (SJ21818) or (SJ16470) or (SJ09371) or (SJ21817) | -

Subsystem: 4-hydroxybenzoate biosynthesis III (plants)